IMP biosynthesis via de novo pathway in Paenibacillus protaetiae

Class: Purine metabolism. Proteins placed by automatic annotation (unreviewed entries).

Sub-pathway: IMP from 5-formamido-1-(5-phospho-D-ribosyl)imidazole-4-carboxamide
Step 1 of 1: IMP cyclohydrolase (EC 3.5.4.10); phosphoribosylaminoimidazolecarboxamide formyltransferase (EC 2.1.2.3). Genes: purH (ET464_12175, A0A4P6EZ11)
  IMP + H2O = 5-formamido-1-(5-phospho-D-ribosyl)imidazole-4-carboxamide [RHEA:18445]
  (6R)-10-formyltetrahydrofolate + 5-amino-1-(5-phospho-beta-D-ribosyl)imidazole-4-carboxamide = 5-formamido-1-(5-phospho-D-ribosyl)imidazole-4-carboxamide + (6S)-5,6,7,8-tetrahydrofolate [RHEA:22192]

Sub-pathway: N(1)-(5-phospho-D-ribosyl)glycinamide from 5-phospho-alpha-D-ribose 1-diphosphate
Step 1 of 2: amidophosphoribosyltransferase (EC 2.4.2.14). Genes: purF (ET464_12190, A0A4P6EVI1)
  5-phospho-beta-D-ribosylamine + L-glutamate + diphosphate = 5-phospho-alpha-D-ribose 1-diphosphate + L-glutamine + H2O [RHEA:14905]
Step 2 of 2: phosphoribosylamine--glycine ligase (EC 6.3.4.13). Genes: purD (ET464_12170, A0A4P6F987)
  5-phospho-beta-D-ribosylamine + glycine + ATP = N(1)-(5-phospho-beta-D-ribosyl)glycinamide + ADP + phosphate + H(+) [RHEA:17453]

Sub-pathway: N(2)-formyl-N(1)-(5-phospho-D-ribosyl)glycinamide from N(1)-(5-phospho-D-ribosyl)glycinamide (10-formyl THF route)
Step 1 of 1: phosphoribosylglycinamide formyltransferase 1 (EC 2.1.2.2). Genes: purN (ET464_12180, A0A4P6EUV0)
  N(1)-(5-phospho-beta-D-ribosyl)glycinamide + (6R)-10-formyltetrahydrofolate = N(2)-formyl-N(1)-(5-phospho-beta-D-ribosyl)glycinamide + (6S)-5,6,7,8-tetrahydrofolate + H(+) [RHEA:15053]

Sub-pathway: 5-amino-1-(5-phospho-D-ribosyl)imidazole from N(2)-formyl-N(1)-(5-phospho-D-ribosyl)glycinamide
Step 1 of 2: phosphoribosylformylglycinamidine synthase (EC 6.3.5.3). Genes: purS (ET464_12205, A0A4P6EWP1), purL (ET464_12195, A0A4P6EXR5)
  N(2)-formyl-N(1)-(5-phospho-beta-D-ribosyl)glycinamide + L-glutamine + ATP + H2O = 2-formamido-N(1)-(5-O-phospho-beta-D-ribosyl)acetamidine + L-glutamate + ADP + phosphate + H(+) [RHEA:17129]
Step 1 of 2: phosphoribosylformylglycinamidine synthase (EC 6.3.5.3); glutaminase (EC 3.5.1.2). Genes: purQ (ET464_12200, A0A4P6EVL6)
  N(2)-formyl-N(1)-(5-phospho-beta-D-ribosyl)glycinamide + L-glutamine + ATP + H2O = 2-formamido-N(1)-(5-O-phospho-beta-D-ribosyl)acetamidine + L-glutamate + ADP + phosphate + H(+) [RHEA:17129]
  L-glutamine + H2O = L-glutamate + NH4(+) [RHEA:15889]
Step 2 of 2: phosphoribosylformylglycinamidine cyclo-ligase (EC 6.3.3.1). Genes: purM (ET464_12185, A0A4V0YFA6)
  2-formamido-N(1)-(5-O-phospho-beta-D-ribosyl)acetamidine + ATP = 5-amino-1-(5-phospho-beta-D-ribosyl)imidazole + ADP + phosphate + H(+) [RHEA:23032]

Sub-pathway: 5-amino-1-(5-phospho-D-ribosyl)imidazole-4-carboxylate from 5-amino-1-(5-phospho-D-ribosyl)imidazole (N5-CAIR route)
Step 1 of 2: 5-(carboxyamino)imidazole ribonucleotide synthase (EC 6.3.4.18). Genes: purK (ET464_12220, A0A4P6F996)
  5-amino-1-(5-phospho-beta-D-ribosyl)imidazole + hydrogencarbonate + ATP = 5-carboxyamino-1-(5-phospho-D-ribosyl)imidazole + ADP + phosphate + 2 H(+) [RHEA:19317]
Step 2 of 2: 5-(carboxyamino)imidazole ribonucleotide mutase (EC 5.4.99.18). Genes: purE (ET464_12225, A0A4P6EZ21)
  5-carboxyamino-1-(5-phospho-D-ribosyl)imidazole + H(+) = 5-amino-1-(5-phospho-D-ribosyl)imidazole-4-carboxylate [RHEA:13193]

Sub-pathway: 5-amino-1-(5-phospho-D-ribosyl)imidazole-4-carboxamide from 5-amino-1-(5-phospho-D-ribosyl)imidazole-4-carboxylate
Step 1 of 2: phosphoribosylaminoimidazolesuccinocarboxamide synthase (EC 6.3.2.6). Genes: purC (ET464_12210, A0A4P6EWF9)
  5-amino-1-(5-phospho-D-ribosyl)imidazole-4-carboxylate + L-aspartate + ATP = (2S)-2-[5-amino-1-(5-phospho-beta-D-ribosyl)imidazole-4-carboxamido]succinate + ADP + phosphate + 2 H(+) [RHEA:22628]
Step 2 of 2: adenylosuccinate lyase (EC 4.3.2.2). Genes: purB (ET464_12215, A0A4P6F1V9)
  (2S)-2-[5-amino-1-(5-phospho-beta-D-ribosyl)imidazole-4-carboxamido]succinate = 5-amino-1-(5-phospho-beta-D-ribosyl)imidazole-4-carboxamide + fumarate [RHEA:23920]
  N(6)-(1,2-dicarboxyethyl)-AMP = fumarate + AMP [RHEA:16853]

Sub-pathway: formate from 10-formyl-5,6,7,8-tetrahydrofolate
Step 1 of 1: formyltetrahydrofolate deformylase (EC 3.5.1.10). Genes: purU (ET464_10295, A0A4P6EY88)
  (6R)-10-formyltetrahydrofolate + H2O = (6S)-5,6,7,8-tetrahydrofolate + formate + H(+) [RHEA:19833]
